One subsystem of KBase model GCF_000009725.1, a genome-scale metabolic model of Synechocystis sp. PCC 6803: 18 reactions and 6 genes.
The model file names no subsystems; reactions are grouped by the subsystem or pathway that their identifiers have in BiGG, VMH, KEGG or MetaCyc, so a group may be only a fragment of its pathway.

reaction | equation | compartment | EC | gene rule | PMID
(R)-3-Hydroxytetradecanoly-[acyl-carrier-protein]:UDP-N-acetyl-glucosamine 3-O-(3-hydroxytetradecanoyl)transferase | UDP-N-acetylglucosamine + H+ + HMA => UDP-3-O-(beta-hydroxymyristoyl)-N-acetylglucosamine + ACP | cytosol | 2.3.1.129 | SGL_RS14465 | -
UDP-3-O-[(3R)-3-hydroxymyristoyl]-N-acetylglucosamine amidohydrolase | H2O + UDP-3-O-(beta-hydroxymyristoyl)-N-acetylglucosamine <=> Acetate + UDP-3-O-(beta-hydroxymyristoyl)-D-glucosamine | cytosol | 3.5.1.108 | SGL_RS04100 | -
(3R)-3-hydroxymyristoyl-[acyl-carrier protein]:UDP-3-O-[(3R)-3-hydroxymyristoyl]-alpha-D-glucosamine N-acetyltransferase | UDP-3-O-(beta-hydroxymyristoyl)-D-glucosamine + HMA => UDP-2,3-bis(3-hydroxytetradecanoyl)glucosamine + ACP | cytosol | 2.3.1.191 | SGL_RS13060 | -
UDP-2,3-bis(3-hydroxytetradecanoyl)glucosamine:2,3-bis-(3-hydroxytetradecanoyl)-alpha-D-glucosaminyl-1-phosphate 2,3-bis(3-hydroxytetradecanoyl)-glucosaminyltransferase | UDP-2,3-bis(3-hydroxytetradecanoyl)glucosamine + Lipid X <=> UDP + Lipid A disaccharide | cytosol | 2.4.1.182 | SGL_RS13445 | -
ATP:2,3,2',3'-tetrakis(3-hydroxytetradecanoyl)-D-glucosaminyl-beta-D-1,6-glucosaminyl-alpha-phosphate 4-O'-phosphotransferase | ATP + Lipid A disaccharide => ADP + H+ + Lipid IV(A) | cytosol | 2.7.1.130 | - | -
CMP-3-deoxy-D-manno-oct-2-ulosonate:lipid IVA 3-deoxy-D-manno-oct-2-ulosonate transferase | CMP-KDO + Lipid IV(A) => CMP + H+ + KDO-lipid IV(A) | cytosol | 2.4.99.12 | - | -
CMP-3-deoxy-D-manno-oct-2-ulosonate:(KDO)-lipid IVA 3-deoxy-D-manno-oct-2-ulosonate transferase | CMP-KDO + KDO-lipid IV(A) => CMP + H+ + kdo2-lipid iva | cytosol | 2.4.99.13 | - | -
Endotoxin Synthesis (lauroyl transferase) | kdo2-lipid iva + Dodecanoyl-ACP => Lauroyl-KDO2-lipid IV(A) + ACP | cytosol | 2.3.1.-, 2.3.1.241 | - | -
Endotoxin Synthesis (myristoyl transferase) | Lauroyl-KDO2-lipid IV(A) + Myristoyl-ACP => kdo2-lipid a + ACP | cytosol | 2.3.1.- | - | -
UDP-2,3-bis[(3R)-3-hydroxymyristoyl]-alpha-D-glucosamine 2,3-bis[(3R)-3-hydroxymyristoyl]-beta-D-glucosaminyl 1-phosphate phosphohydrolase | H2O + UDP-2,3-bis(3-hydroxytetradecanoyl)glucosamine => 2 H+ + UMP + Lipid X | cytosol | 3.6.1.54 | - | -
phosphoenolpyruvate:D-arabinose-5-phosphate C-(1-carboxyvinyl)transferase (phosphate-hydrolysing, 2-carboxy-2-oxoethyl-forming) | H2O + Phosphoenolpyruvate + D-Arabinose5-phosphate => Phosphate + 3-Deoxy-D-manno-octulosonate8-phosphate | cytosol | 2.5.1.55, 4.1.2.16 | - | -
3-Deoxy-D-manno-octulosonate-8-phosphate 8-phosphohydrolase | H2O + 3-Deoxy-D-manno-octulosonate8-phosphate => Phosphate + KDO | cytosol | 3.1.3.45 | - | -
CTP:3-deoxy-D-manno-octulosonate cytidylyltransferase | CTP + KDO => PPi + H+ + CMP-KDO | cytosol | 2.7.7.38 | SGL_RS09550 | -
D-glycero-beta-D-manno-heptose-7-phosphate aldose-ketose-isomerase | Sedoheptulose7-phosphate => D-Glycero-D-manno-heptose7-phosphate | cytosol | 5.3.1.28 | - | -
ATP:D-glycero-beta-D-manno-heptose 7-phosphate 1-phosphotransferase | ATP + D-Glycero-D-manno-heptose7-phosphate => ADP + H+ + D-Glycero-D-manno-heptose1-7-bisphosphate | cytosol | 2.7.1.167 | - | -
D-glycero-beta-D-manno-heptose 1,7-bisphosphate 7-phosphohydrolase | H2O + D-Glycero-D-manno-heptose1-7-bisphosphate => Phosphate + D-Glycero-D-manno-heptose1-phosphate | cytosol | 3.1.3.82 | SGL_RS15280 | -
ATP:D-glycero-beta-D-manno-heptose 1-phosphate adenylyltransferase | ATP + D-Glycero-D-manno-heptose1-phosphate => PPi + ADP-D-glycero-D-manno-heptose | cytosol | 2.7.7.70 | - | -
ADP-D-glycero-D-manno-heptose 6-epimerase | ADP-D-glycero-D-manno-heptose => ADP-L-glycero-D-manno-heptose | cytosol | 5.1.3.20 | - | -

Genes: SGL_RS15280, SGL_RS13445, SGL_RS13060, SGL_RS04100, SGL_RS09550, SGL_RS14465

Subsystem: Lipopolysaccharide biosynthesis